Organism: Roseibium album. Proteins placed by automatic annotation (unreviewed entries).

Sub-pathway: (S)-tetrahydrodipicolinate from L-aspartate
Step 1 of 4: aspartate kinase (EC 2.7.2.4). Genes: lysC (LA5096_00753, A0A0M6Z990)
  L-aspartate + ATP = 4-phospho-L-aspartate + ADP [RHEA:23776]
Step 2 of 4: aspartate-semialdehyde dehydrogenase (EC 1.2.1.11). Genes: asd2 (LA5096_00855, A0A0M7A8C8)
  L-aspartate 4-semialdehyde + phosphate + NADP(+) = 4-phospho-L-aspartate + NADPH + H(+) [RHEA:24284]
Step 3 of 4: 4-hydroxy-tetrahydrodipicolinate synthase (EC 4.3.3.7). Genes: dapA_5 (LA5096_04196, A0A0M6ZID7)
  L-aspartate 4-semialdehyde + pyruvate = (2S,4S)-4-hydroxy-2,3,4,5-tetrahydrodipicolinate + H2O + H(+) [RHEA:34171]
Step 4 of 4: 4-hydroxy-tetrahydrodipicolinate reductase (EC 1.17.1.8). Genes: dapB (LA5096_01535, A0A0M7A1V4)
  (S)-2,3,4,5-tetrahydrodipicolinate + NADP(+) + H2O = (2S,4S)-4-hydroxy-2,3,4,5-tetrahydrodipicolinate + NADPH + H(+) [RHEA:35331]
  (S)-2,3,4,5-tetrahydrodipicolinate + NAD(+) + H2O = (2S,4S)-4-hydroxy-2,3,4,5-tetrahydrodipicolinate + NADH + H(+) [RHEA:35323]

Sub-pathway: LL-2,6-diaminopimelate from (S)-tetrahydrodipicolinate (succinylase route)
Step 1 of 3: 2,3,4,5-tetrahydropyridine-2,6-dicarboxylate N-succinyltransferase (EC 2.3.1.117). Genes: dapD (LA5096_05588, A0A0M6ZIP0)
  (S)-2,3,4,5-tetrahydrodipicolinate + succinyl-CoA + H2O = (S)-2-succinylamino-6-oxoheptanedioate + CoA [RHEA:17325]
Step 3 of 3: succinyl-diaminopimelate desuccinylase (EC 3.5.1.18). Genes: dapE_2 (LA5096_05590, A0A0M7AX96)
  N-succinyl-(2S,6S)-2,6-diaminopimelate + H2O = (2S,6S)-2,6-diaminopimelate + succinate [RHEA:22608]

Sub-pathway: DL-2,6-diaminopimelate from LL-2,6-diaminopimelate
Step 1 of 1: diaminopimelate epimerase (EC 5.1.1.7). Genes: dapF (LA5096_01293, A0A0M6ZW44)
  (2S,6S)-2,6-diaminopimelate = meso-2,6-diaminopimelate [RHEA:15393]

Sub-pathway: L-lysine from DL-2,6-diaminopimelate
Step 1 of 1: diaminopimelate decarboxylase (EC 4.1.1.20). Genes: lysA (LA5096_01244, A0A0M6ZB13)
  meso-2,6-diaminopimelate + H(+) = L-lysine + CO2 [RHEA:15101]

Pathway: L-lysine biosynthesis via DAP pathway (amino-acid biosynthesis) in Roseibium album.
